L-methionine biosynthesis via salvage pathway in Salinomyces thailandicus

Class: Amino-acid biosynthesis. Proteins placed by automatic annotation (unreviewed entries).

Sub-pathway: S-methyl-5-thio-alpha-D-ribose 1-phosphate from S-methyl-5'-thioadenosine (phosphorylase route)
Step 1 of 1: S-methyl-5'-thioadenosine phosphorylase (EC 2.4.2.28). Genes: B0A50_04265 (A0A4V5N4S3)
  S-methyl-5'-thioadenosine + phosphate = 5-(methylsulfanyl)-alpha-D-ribose 1-phosphate + adenine [RHEA:11852]

Sub-pathway: L-methionine from S-methyl-5-thio-alpha-D-ribose 1-phosphate
Step 1 of 6: S-methyl-5-thioribose-1-phosphate isomerase (EC 5.3.1.23). Genes: MRI1 (B0A50_05595, A0A4U0TU89)
  5-(methylsulfanyl)-alpha-D-ribose 1-phosphate = 5-(methylsulfanyl)-D-ribulose 1-phosphate [RHEA:19989]
Step 2 of 6: methylthioribulose 1-phosphate dehydratase (EC 4.2.1.109). Genes: MDE1 (B0A50_04163, A0A4U0U150)
  5-(methylsulfanyl)-D-ribulose 1-phosphate = 5-methylsulfanyl-2,3-dioxopentyl phosphate + H2O [RHEA:15549]
Step 3 of 6: acireductone synthase (EC 3.1.3.77). Genes: UTR4 (B0A50_08325, A0A4U0TK23)
  5-methylsulfanyl-2,3-dioxopentyl phosphate + H2O = 1,2-dihydroxy-5-(methylsulfanyl)pent-1-en-3-one + phosphate [RHEA:21700]
Step 5 of 6: acireductone dioxygenase (Fe(2+)-requiring) (EC 1.13.11.54); acireductone dioxygenase (Ni(2+)-requiring) (EC 1.13.11.53). Genes: ADI1 (B0A50_03291, A0A4U0U1R5)
  1,2-dihydroxy-5-(methylsulfanyl)pent-1-en-3-one + O2 = 4-methylsulfanyl-2-oxobutanoate + formate + 2 H(+) [RHEA:24504]
  1,2-dihydroxy-5-(methylsulfanyl)pent-1-en-3-one + O2 = 3-(methylsulfanyl)propanoate + CO + formate + 2 H(+) [RHEA:14161]
